# RrC9265_p2 targets

Organism: Raphanus raphanistrum
Source: PlantRegMap
Method: promoter scan with the factor's binding motif, no further support

Genes with the motif in their promoter (191):
RrC1950_p5, RrC6261_p3, RrC3062_p1, RrC1947_p1, RrC17835_p1, RrC2041_p4, RrC1832_p4, RrC966_p4, RrC9542_p2, RrC7348_p1, RrC3889_p2, RrC5090_p3, RrC2209_p5, RrC5654_p1, RrC1950_p4, RrC2231_p5, RrC3544_p2, RrC3993_p2, RrC11668_p2, RrC5103_p2, RrC847_p4, RrC6071_p1, RrC1021_p4, RrC799_p2, RrC4175_p1,
RrC903_p3, RrC573_p4, RrC10033_p2, RrC6066_p1, RrC867_p7, RrC8609_p1, RrC33915_p1, RrC1966_p3, RrC4016_p1, RrC2393_p1, RrC1243_p2, RrC2687_p2, RrC7687_p3, RrC10210_p2, RrC7281_p1, RrC4192_p1, RrC3885_p1, RrC1184_p2, RrC5698_p2, RrC23498_p1, RrC3032_p3, RrC8690_p2, RrC14216_p1, RrC5633_p4, RrC805_p5,
RrC5621_p1, RrC22824_p1, RrC21179_p1, RrC10399_p1, RrC232_p8, RrC1364_p3, RrC6827_p1, RrC7574_p2, RrC16_p1, RrC6585_p1, RrC5379_p3, RrC7320_p1, RrC1072_p3, RrC18716_p1, RrC866_p3, RrC28468_p1, RrC5697_p1, RrC4715_p2, RrC1822_p5, RrC121_p12, RrC13556_p1, RrC1655_p3, RrC3967_p4, RrC4156_p2, RrC13385_p1,
RrC800_p3, RrC7669_p1, RrC27198_p1, RrC8215_p1, RrC797_p5, RrC9143_p1, RrC1966_p4, RrC8151_p1, RrC3890_p2, RrC2257_p4, RrC16795_p1, RrC12704_p2, RrC3253_p2, RrC5161_p1, RrC737_p8, RrC6213_p2, RrC2534_p2, RrC2185_p3, RrC2292_p3, RrC892_p2, RrC24094_p1, RrC7351_p1, RrC222_p4, RrC33487_p1, RrC2231_p4,
RrC7867_p1, RrC1830_p4, RrC16701_p1, RrC12223_p1, RrC1477_p2, RrC5172_p1, RrC18716_p2, RrC6_p2, RrC3404_p1, RrC1331_p4, RrC642_p2, RrC17671_p2, RrC1952_p3, RrC8378_p1, RrC2177_p3, RrC12455_p2, RrC1675_p2, RrC2284_p2, RrC13879_p2, RrC3173_p3, RrC3356_p2, RrC16189_p1, RrC1211_p3, RrC3715_p2, RrC1734_p3,
RrC28366_p1, RrC1225_p1, RrC2914_p1, RrC61_p1, RrC5830_p1, RrC11155_p2, RrC5377_p2, RrC12808_p2, RrC1496_p2, RrC391_p3, RrC39_p14, RrC7514_p1, RrC428_p8, RrC5693_p2, RrC36986_p1, RrC1480_p3, RrC16464_p2, RrC4419_p1, RrC2732_p3, RrC22476_p1, RrC20_p16, RrC2279_p1, RrC751_p4, RrC1493_p3, RrC4136_p1,
RrC4301_p2, RrC37_p14, RrC20205_p1, RrC1967_p2, RrC1582_p2, RrC4252_p2, RrC6637_p2, RrC2855_p3, RrC72_p11, RrC3956_p2, RrC380_p4, RrC294_p7, RrC522_p5, RrC14324_p2, RrC8201_p1, RrC259_p2, RrC8820_p1, RrC7612_p2, RrC10932_p1, RrC25297_p1, RrC751_p5, RrC363_p2, RrC8639_p1, RrC40_p3, RrC25524_p1,
RrC7687_p2, RrC6872_p1, RrC6818_p2, RrC1917_p3, RrC1272_p5, RrC1625_p3, RrC17877_p1, RrC676_p5, RrC7544_p1, RrC64_p6, RrC9138_p3, RrC5633_p3, RrC272_p1, RrC15229_p1, RrC8283_p1, RrC15_p3
